TRNA-queuosine biosynthesis in Trinickia terrae

Class: tRNA modification. Proteins placed by automatic annotation (unreviewed entries).

Member: preQ1 synthase (EC 1.7.1.13). Genes: queF (FAZ69_12045, A0A4U1I880), queF (FAZ69_02930, A0A4U1IG24)
  7-aminomethyl-7-carbaguanine + 2 NADP(+) = 7-cyano-7-carbaguanine + 2 NADPH + 3 H(+) [RHEA:13409]
Member: tRNA-guanosine(34) preQ1 transglycosylase (EC 2.4.2.29). Genes: tgt (FAZ69_06735, A0A4U1IBV6)
  7-aminomethyl-7-carbaguanine + guanosine(34) in tRNA = 7-aminomethyl-7-carbaguanosine(34) in tRNA + guanine [RHEA:24104]
Member: S-adenosylmethionine:tRNA ribosyltransferase-isomerase (EC 2.4.99.17). Genes: queA (FAZ69_06740, A0A4U1IBW7)
  7-aminomethyl-7-carbaguanosine(34) in tRNA + S-adenosyl-L-methionine = epoxyqueuosine(34) in tRNA + adenine + L-methionine + 2 H(+) [RHEA:32155]
Member: epoxyqueuosine reductase (EC 1.17.99.6). Genes: queG (FAZ69_24660, A0A4U1HNP6)
  epoxyqueuosine(34) in tRNA + AH2 = queuosine(34) in tRNA + A + H2O [RHEA:32159]
